Organism: Aquisalibacillus elongatus. Proteins placed by automatic annotation (unreviewed entries).

Sub-pathway: sn-glycerol 3-phosphate from glycerol
Step 1 of 1: glycerol kinase (EC 2.7.1.30). Genes: glpK (EDC24_0148, A0A3N5BCW3), glpK (EDC24_1586, A0A3N5BX89)
  glycerol + ATP = sn-glycerol 3-phosphate + ADP + H(+) [RHEA:21644]

Sub-pathway: glycerone phosphate from sn-glycerol 3-phosphate (anaerobic route)
Step 1 of 1: glycerol-3-phosphate dehydrogenase (EC 1.1.5.3). Genes: EDC24_1587 (A0A3N5BBS6), EDC24_0149 (A0A3N5BZM4), EDC24_2175 (A0A3N5C2E8)
  a quinone + sn-glycerol 3-phosphate = dihydroxyacetone phosphate + a quinol [RHEA:18977]

Pathway: glycerol degradation via glycerol kinase pathway (polyol metabolism) in Aquisalibacillus elongatus.
